Organism: Iodobacter fluviatilis. Proteins placed by automatic annotation (unreviewed entries).

Member: dTDP-4-dehydrorhamnose 3,5-epimerase (EC 5.1.3.13). Genes: rfbC (C1H71_05905, A0A7G3G7L0)
  dTDP-4-dehydro-6-deoxy-alpha-D-glucose = dTDP-4-dehydro-beta-L-rhamnose [RHEA:16969]
Member: dTDP-4-dehydrorhamnose reductase (EC 1.1.1.133). Genes: C1H71_05930 (A0A7G3G7H6)
  dTDP-beta-L-rhamnose + NADP(+) = dTDP-4-dehydro-beta-L-rhamnose + NADPH + H(+) [RHEA:21796]

Pathway: dTDP-L-rhamnose biosynthesis (carbohydrate biosynthesis) in Iodobacter fluviatilis.
